Medicarpin biosynthesis

Organism: Brassica oleracea
Source: Plant Reactome R-BOL-1119453; GO: flavonoid phytoalexin biosynthetic process (GO:0009716)

Inferred computationally, by protein orthology, from the curated rice pathway; names of forms and residue numbers follow that pathway's proteins.

Part of: Secondary metabolism

Steps:

Step 1. 2-hydroxyformononetin+NADPH->(-)-vestitone+NADP+
2-hydroxyformononetin + NADPH + H+ -> (-)-vestitone + NADP+
Location: cytosol
Enzyme or catalyst: Homologues of isoflavone reductase homolog IRL (LOC_OS01G01650.1), 2'-hydroxyisoflavone reductase activity (EC 1.3.1.45)
Where:
  Homologues of isoflavone reductase homolog IRL (LOC_OS01G01650.1) = any of LOC106298272, LOC106295216, LOC106296380, LOC106335129, LOC106296571, LOC106322740

Participating genes (6): LOC106295216, LOC106296380, LOC106296571, LOC106298272, LOC106322740, LOC106335129